Organism: Manihot esculenta
Source: MapMan bin assignment (MapMan store resource 540)

Genes assigned to this bin (6):
LOC110601703, LOC110611764, LOC110619444, LOC110622915, LOC110624233, LOC110624851

MapMan bin: Cytoskeleton organisation > microtubular network > alpha-beta-Tubulin heterodimer > component alpha-Tubulin
Identifier: 20.1.1.1
Parent bin: Cytoskeleton organisation > microtubular network > alpha-beta-Tubulin heterodimer
